Protein lipoylation via endogenous pathway in Streptosporangium saharense

Class: Protein modification. Proteins placed by automatic annotation (unreviewed entries).

Sub-pathway: protein N(6)-(lipoyl)lysine from octanoyl-[acyl-carrier-protein]
Step 1 of 2: lipoyl(octanoyl) transferase (EC 2.3.1.181). Genes: lipB (FHS44_000474, A0A7W7QGY2), lipB (FHS44_003141, A0A7W7QM12)
  octanoyl-[ACP] + L-lysyl-[protein] = N(6)-octanoyl-L-lysyl-[protein] + holo-[ACP] + H(+) [RHEA:17665]
Step 2 of 2: lipoyl synthase (EC 2.8.1.8). Genes: lipA (FHS44_003142, A0A7W7QLZ6)
  [[Fe-S] cluster scaffold protein carrying a second [4Fe-4S](2+) cluster] + N(6)-octanoyl-L-lysyl-[protein] + 2 oxidized [2Fe-2S]-[ferredoxin] + 2 S-adenosyl-L-methionine + 4 H(+) = [[Fe-S] cluster scaffold protein] + N(6)-[(R)-dihydrolipoyl]-L-lysyl-[protein] + 4 Fe(3+) + 2 hydrogen sulfide + 2 5'-deoxyadenosine + 2 L-methionine + 2 reduced [2Fe-2S]-[ferredoxin] [RHEA:16585]
